UDP-N-acetyl-alpha-D-glucosamine biosynthesis in Anser brachyrhynchus

Class: Nucleotide-sugar biosynthesis. Proteins placed by automatic annotation (unreviewed entries).

Sub-pathway: N-acetyl-alpha-D-glucosamine 1-phosphate from alpha-D-glucosamine 6-phosphate (route I)
Step 1 of 2: glucosamine-phosphate N-acetyltransferase (EC 2.3.1.4). Genes: GNPNAT1 (A0A8B9BZB1)
  D-glucosamine 6-phosphate + acetyl-CoA = N-acetyl-D-glucosamine 6-phosphate + CoA + H(+) [RHEA:10292]
Step 2 of 2: phosphoacetylglucosamine mutase (EC 5.4.2.3). Genes: PGM3 (A0A8B9C3A0)
  N-acetyl-alpha-D-glucosamine 1-phosphate = N-acetyl-D-glucosamine 6-phosphate [RHEA:23804]

Sub-pathway: alpha-D-glucosamine 6-phosphate from D-fructose 6-phosphate
Step 1 of 1: glutamine--fructose-6-phosphate transaminase (isomerizing) (EC 2.6.1.16). Genes: GFPT2 (A0A8B9BF90), GFPT1 (A0A8B9C0S1)
  D-fructose 6-phosphate + L-glutamine = D-glucosamine 6-phosphate + L-glutamate [RHEA:13237]
